Sulfur relay system - Lawsonella clevelandensis
KEGG pathway cbq04122
Organism: Lawsonella clevelandensis (Prokaryotes > Bacteria > Actinomycetota > Lawsonella)
Projected from a reference pathway through KEGG orthologs, so not all of it need apply to this organism.
Class: Genetic Information Processing > Folding, sorting and degradation

Interactions and regulation (reference wiring, genes placed by orthology)
  AL705_01435 [iscS] activates AL705_05525 [TST]/AL705_06355 [TST].

Genes
  AL705_01435: hypothetical protein [K04487; EC 2.8.1.7]
  AL705_05525: hypothetical protein [K01011; EC 2.8.1.1, 2.8.1.2]
  AL705_06355: thiosulfate sulfurtransferase [K01011; EC 2.8.1.1, 2.8.1.2]
  AL705_03515: thiamine biosynthesis protein ThiS [K03154]
